A KEGG organism pathway
Organism: Enterococcus silesiacus (Prokaryotes > Bacteria > Bacilli > Enterococcus)
Genes are placed on KEGG's reference pathway by orthology. The organism may not use every step.

Reactions:
- Chloroacetic acid => Glycolate. Chloroacetic acid + H2O <=> Glycolate + Hydrochloric acid (R05287, EC 3.8.1.2). Catalysed by 2-haloacid dehalogenase: ATZ33_16285.
- 4-Chlorocatechol => 5-Chloro-2-hydroxymuconic semialdehyde. 4-Chlorocatechol + Oxygen <=> 5-Chloro-2-hydroxymuconic semialdehyde (R05406, EC 1.13.11.2). Catalysed by catechol 2,3-dioxygenase: ATZ33_10570, ATZ33_07090.

Name of this pathway: Chlorocyclohexane and chlorobenzene degradation - Enterococcus silesiacus
KEGG pathway ess00361
Class: Metabolism > Xenobiotics biodegradation and metabolism
